A KEGG organism pathway
Organism: Morganella morganii (Prokaryotes > Bacteria > Enterobacteria > Morganella)
Projected from a reference pathway through KEGG orthologs, so not all of it need apply to this organism.

[Reaction sequence 1]
1. Phosphoenolpyruvate + CO2 => Oxaloacetate. Orthophosphate + Oxaloacetate <=> H2O + Phosphoenolpyruvate + CO2 (R00345, EC 4.1.1.31). Catalysed by phosphoenolpyruvate carboxylase: MU9_593.
2. Oxaloacetate => (S)-Malate. (S)-Malate + NAD+ <=> Oxaloacetate + NADH + H+ (R00342, EC 1.1.1.37). Catalysed by malate dehydrogenase: MU9_191.

[Reaction sequence 2 (genes listed for only part of it)]
1. CO2 + D-Ribulose 1,5-bisphosphate => 3-Phospho-D-glycerate. Reaction R00024. No gene is listed for this step.
2. 3-Phospho-D-glycerate => 3-Phospho-D-glyceroyl phosphate. ATP + 3-Phospho-D-glycerate <=> ADP + 3-Phospho-D-glyceroyl phosphate (R01512, EC 2.7.2.3). Catalysed by phosphoglycerate kinase: MU9_1174.
3. 3-Phospho-D-glyceroyl phosphate => D-Glyceraldehyde 3-phosphate. D-Glyceraldehyde 3-phosphate + Orthophosphate + NAD+ <=> 3-Phospho-D-glyceroyl phosphate + NADH + H+ (R01061, EC 1.2.1.12). Catalysed by glyceraldehyde 3-phosphate dehydrogenase (phosphorylating): MU9_2337.
4. D-Glyceraldehyde 3-phosphate <=> Glycerone phosphate (R01015, EC 5.3.1.1). Catalysed by triosephosphate isomerase (TIM): MU9_572.
5. D-Glyceraldehyde 3-phosphate + Glycerone phosphate => D-Fructose 1,6-bisphosphate. D-Fructose 1,6-bisphosphate <=> Glycerone phosphate + D-Glyceraldehyde 3-phosphate (R01068, EC 4.1.2.13). Catalysed by fructose-bisphosphate aldolase, class II: MU9_92, MU9_1175; fructose-bisphosphate aldolase, class I: MU9_2518.
6. D-Fructose 1,6-bisphosphate => D-Fructose 6-phosphate. D-Fructose 1,6-bisphosphate + H2O <=> D-Fructose 6-phosphate + Orthophosphate (R00762, EC 3.1.3.11). Catalysed by fructose-1,6-bisphosphatase I: MU9_194.
7. D-Fructose 6-phosphate + D-Glyceraldehyde 3-phosphate <=> D-Erythrose 4-phosphate + D-Xylulose 5-phosphate (R01067, EC 2.2.1.1). Catalysed by transketolase: MU9_1171.
8. D-Erythrose 4-phosphate + Glycerone phosphate => Sedoheptulose 1,7-bisphosphate. Sedoheptulose 1,7-bisphosphate <=> Glycerone phosphate + D-Erythrose 4-phosphate (R01829, EC 4.1.2.13). Catalysed by fructose-bisphosphate aldolase, class II: MU9_92, MU9_1175; fructose-bisphosphate aldolase, class I: MU9_2518.
9. From the product of step 7: D-Erythrose 4-phosphate + D-Fructose 6-phosphate => Sedoheptulose 7-phosphate + D-Glyceraldehyde 3-phosphate. Sedoheptulose 7-phosphate + D-Glyceraldehyde 3-phosphate <=> D-Erythrose 4-phosphate + D-Fructose 6-phosphate (R08575, EC 2.2.1.2). Catalysed by transaldolase: MU9_840.
10. From the product of step 8: Sedoheptulose 1,7-bisphosphate => Sedoheptulose 7-phosphate. Reaction R01845. No gene is listed for this step.
11. Sedoheptulose 7-phosphate + D-Glyceraldehyde 3-phosphate <=> D-Ribose 5-phosphate + D-Xylulose 5-phosphate (R01641, EC 2.2.1.1). Catalysed by transketolase: MU9_1171.
12. D-Ribose 5-phosphate <=> D-Ribulose 5-phosphate (R01056, EC 5.3.1.6). Catalysed by ribose 5-phosphate isomerase A: MU9_3027.
13. From the product of step 11: D-Xylulose 5-phosphate => D-Ribulose 5-phosphate. D-Ribulose 5-phosphate <=> D-Xylulose 5-phosphate (R01529, EC 5.1.3.1). Catalysed by ribulose-phosphate 3-epimerase: MU9_405.
14. D-Ribulose 5-phosphate => D-Ribulose 1,5-bisphosphate. ATP + D-Ribulose 5-phosphate <=> ADP + D-Ribulose 1,5-bisphosphate (R01523, EC 2.7.1.19). Catalysed by phosphoribulokinase: MU9_663.

[Further reactions]
* Oxaloacetate => Phosphoenolpyruvate. ATP + Oxaloacetate <=> ADP + Phosphoenolpyruvate + CO2 (R00341, EC 4.1.1.49). Catalysed by phosphoenolpyruvate carboxykinase (ATP): MU9_431.
* (S)-Malate <=> Pyruvate + CO2. (S)-Malate + NADP+ <=> Pyruvate + CO2 + NADPH + H+ (R00216, EC 1.1.1.40). Catalysed by malate dehydrogenase (oxaloacetate-decarboxylating)(NADP+): MU9_2462.

Name of this pathway: Carbon fixation in photosynthetic organisms - Morganella morganii
KEGG pathway mmk00710
Class: Metabolism > Energy metabolism

[Modules complete in this genome]
* CAM (Crassulacean acid metabolism), dark (M00168)
